Organism: Durio zibethinus
Source: MapMan bin assignment (PLAZA 5.0)

Genes assigned to this bin (1):
- Duzib041G0430

MapMan bin: Secondary metabolism > terpenoids > carotenoid biosynthesis > carotenes > zeta-carotene isomerase (Z-ISO)
Identifier: 9.1.6.1.3
Parent bin: Secondary metabolism > terpenoids > carotenoid biosynthesis > carotenes
